Organism: Homo sapiens

Predicted complexes listed under this subunit:
[this subunit], MICAL3, MICALL2 [hu.MAP3]

Subunit: MIX23